Mannose type O-glycan biosynthesis - Trueperella pyogenes TP6375
KEGG pathway tpy00515
Organism: Trueperella pyogenes TP6375 (Prokaryotes > Bacteria > Actinomycetota > Trueperella)
The steps and any description are KEGG's general ones. This genome's genes are matched to them by orthology.
Class: Metabolism > Glycan biosynthesis and metabolism

Reactions
Dolichyl phosphate D-mannose + [Protein]-L-serine => (Man)1 (Ser/Thr)1. Dolichyl phosphate D-mannose + [Protein]-L-serine <=> Dolichyl phosphate + G13027 (R07620, EC 2.4.1.109). Catalysed by dolichyl-phosphate-mannose-protein mannosyltransferase: CQ11_05920.
